# Protein biosynthesis > ribosome biogenesis > large ribosomal subunit (LSU) > LSU proteome > component RPL23

Organism: Miscanthus sinensis
Source: MapMan bin assignment (PLAZA 5.0)

Genes assigned to this bin (6):
Misin01G207900, Misin01G488800, Misin02G189800, Misin02G482200, Misin07G539100, MisinT139900

Identifier: 17.1.2.1.23
Parent bin: Protein biosynthesis > ribosome biogenesis > large ribosomal subunit (LSU) > LSU proteome
